Clusters of the STRING functional association network
Organism: Leishmania braziliensis

ERCC4 domain, and Fanconi Anemia Pathway: LBRM_08_0150, LBRM_10_0950, LBRM_20_1840, LBRM_22_0070, LBRM_24_1340, LBRM_25_1030
Mismatch repair complex, and MutS, connector domain superfamily: LBRM_23_1390, LBRM_24_1460, LBRM_33_0400, LBRM_34_1570, LBRM_35_2160
Mixed, incl. SUMOylation of DNA damage response and repair proteins, and CH domain superfamily: LBRM_03_0120, LBRM_15_0300, LBRM_16_1380, GLF, LBRM_20_2010, LBRM_20_3780, RPA1, LBRM_29_1970, LBRM_31_3020, LBRM_34_4260, LBRM_35_4030
Mixed, incl. SUMOylation of DNA damage response and repair proteins, and Centriolar protein SAS N-terminal: LBRM_15_0300, GLF, LBRM_20_3780, RPA1, LBRM_29_1970, LBRM_34_4260
Ribonuclease HII, and Ydr279p protein family (RNase H2 complex component) wHTH domain: LBRM_12_0730, LbrM_12_0960, LBRM_13_0050, LBRM_28_1290, LBRM_35_0420, LBRM_35_0760
Meiotic nuclear division: LBRM_16_0620, LBRM_24_1020, LBRM_27_2630, LBRM_28_1960, LBRM_35_1240, LBRM_35_3000
DNA-(apurinic or apyrimidinic site) endonuclease activity, and Mismatch base pair DNA N-glycosylase activity: NTH1, LBRM_16_0670, LBRM_20_1670, LBRM_28_2340, LBRM_32_0390, LBRM_35_5520
Recycling of eIF2:GDP, and ABC-transporter extension domain: LBRM_03_0170, LBRM_03_0890, LBRM_08_0600, LBRM_09_1130, LBRM_09_1140, LBRM_12_0020, LBRM_18_0910, LBRM_19_0260, LBRM_19_1110, LBRM_27_1310, LBRM_28_2490, LBRM_28_2640
Double-strand break repair via nonhomologous end joining, and Cyclin PHO80-like: LBRM_05_0890, LBRM_08_0710, LBRM_08_0720, LBRM_14_0260, LBRM_20_2840, LBRM_21_1310, LBRM_24_1950, LBRM_24_1960, LBRM_26_1360, LBRM_26_1370, LBRM_29_1130, LBRM_30_0380, CYC7, LBRM_32_0910, LBRM_33_0820, LBRM_35_3160
Double-strand break repair via nonhomologous end joining, and Protein ADP-ribosylation: LBRM_08_0710, LBRM_08_0720, LBRM_14_0260, LBRM_20_2840, LBRM_24_1960, LBRM_26_1360, LBRM_26_1370, LBRM_29_1130, LBRM_30_0380, LBRM_35_3160
Double-strand break repair via nonhomologous end joining: LBRM_20_2840, LBRM_26_1360, LBRM_26_1370, LBRM_29_1130, LBRM_30_0380
Cyclin PHO80-like: LBRM_21_1310, LBRM_24_1950, CYC7, LBRM_32_0910, LBRM_33_0820
Eukaryotic translation initiation factor 2B complex: LBRM_03_0890, LBRM_08_0600, LBRM_12_0020, LBRM_27_1310, LBRM_28_2490, LBRM_28_2640
Mixed, incl. Tir chaperone protein (CesT) family, and Chk1/Chk2(Cds1) mediated inactivation of Cyclin B:Cdk1 complex: LBRM_16_1390, LBRM_17_0070, LBRM_31_0930, LBRM_32_2980, LBRM_32_3840
Mixed, incl. DNA helicase Pif1-like, and Peptidyl-lysine monomethylation: LBRM_03_0510, LBRM_11_0010, LBRM_12_0640, LBRM_16_0010, LBRM_16_0850, LBRM_20_2100, LBRM_20_4140, LBRM_21_1390, LBRM_22_1220, LBRM_24_2320, LBRM_27_0310, LBRM_28_1060, LBRM_28_2730, LBRM_30_0170, LBRM_31_3220, LBRM_32_1760, LBRM_33_0490, LBRM_35_2570, LBRM_35_2710, LBRM_35_3690
Mixed, incl. ASF1 like histone chaperone, and DNA helicase Pif1-like: LBRM_11_0010, LBRM_12_0640, LBRM_16_0010, LBRM_20_2100, LBRM_20_4140, LBRM_22_1220, LBRM_31_3220, LBRM_32_1760, LBRM_35_2570, LBRM_35_2710
ASF1 like histone chaperone, and Short chain dehydrogenase: LBRM_16_0010, LBRM_20_4140, LBRM_31_3220, LBRM_35_2570, LBRM_35_2710
Peptidyl-lysine monomethylation, and Cobalamin (Cbl) metabolism: LBRM_03_0510, LBRM_16_0850, LBRM_24_2320, LBRM_27_0310, LBRM_30_0170
Mixed, incl. Csn12 family, and SAC3/GANP family: LBRM_07_0780, LBRM_14_0530, LBRM_24_0910, LBRM_31_2580, LBRM_34_5260, LBRM_35_2850
ER to Golgi Anterograde Transport: LBRM_02_0360, LBRM_04_0530, LBRM_05_0030, LBRM_05_1070, LBRM_10_0330, LBRM_11_0920, LBRM_13_0490, LBRM_13_0530, LBRM_13_1300, LBRM_14_1580, LBRM_16_1220, LBRM_19_0430, LBRM_19_0720, LBRM_19_1080, LBRM_20_3930, LBRM_21_0080, LBRM_21_0930, LBRM_23_1640, LBRM_23_1650, LBRM_25_0090, LBRM_25_1040, LBRM_26_2290, LBRM_27_1160, LBRM_28_0650, LBRM_28_0670, LBRM_28_2830, LBRM_29_0080, LBRM_29_0230, LBRM_29_0640, LBRM_31_1310, LBRM_31_1320, LBRM_31_2550, LBRM_31_3080, LBRM_31_3150, LBRM_32_0100, LBRM_32_0120, LBRM_32_1380, LBRM_32_1900, LBRM_32_2230, LBRM_32_3140, LBRM_32_4080, LBRM_33_2660, LBRM_33_3480, LBRM_34_0150, LBRM_34_1760, LBRM_34_2040, LBRM_34_2430, LBRM_35_2390, LBRM_35_4260, LBRM_35_4540, LBRM_35_6760, LBRM_20_4990, LBRM_20_5560, LBRM_20_5850
COPII-mediated vesicle transport, and SNAP receptor activity: LBRM_02_0360, LBRM_05_0030, LBRM_05_1070, LBRM_10_0330, LBRM_11_0920, LBRM_13_0490, LBRM_13_1300, LBRM_19_0430, LBRM_19_0720, LBRM_19_1080, LBRM_21_0080, LBRM_21_0930, LBRM_23_1640, LBRM_23_1650, LBRM_25_0090, LBRM_25_1040, LBRM_26_2290, LBRM_27_1160, LBRM_28_0670, LBRM_29_0080, LBRM_29_0230, LBRM_29_0640, LBRM_31_1320, LBRM_31_3080, LBRM_32_0100, LBRM_32_0120, LBRM_32_3140, LBRM_32_4080, LBRM_33_2660, LBRM_34_2040, LBRM_34_2430, LBRM_35_2390, LBRM_35_4260, LBRM_35_6760, LBRM_20_4990, LBRM_20_5850
SNARE complex, and Golgi stack: LBRM_02_0360, LBRM_13_1300, LBRM_19_0430, LBRM_19_0720, LBRM_19_1080, LBRM_21_0080, LBRM_21_0930, LBRM_23_1640, LBRM_23_1650, LBRM_25_0090, LBRM_26_2290, LBRM_27_1160, LBRM_29_0080, LBRM_29_0640, LBRM_32_0120, LBRM_32_3140, LBRM_34_2040, LBRM_35_4260, LBRM_20_4990, LBRM_20_5850
SNAP receptor activity, and NSF attachment protein: LBRM_13_1300, LBRM_19_0720, LBRM_19_1080, LBRM_21_0930, LBRM_25_0090, LBRM_26_2290, LBRM_29_0640, LBRM_32_0120, LBRM_34_2040, LBRM_35_4260, LBRM_20_4990, LBRM_20_5850
Snare region anchored in the vesicle membrane C-terminus, and Longin domain: LBRM_19_1080, LBRM_26_2290, LBRM_32_0120, LBRM_34_2040, LBRM_35_4260
Vesicle transport v-SNARE, N-terminal, and SNARE complex disassembly: LBRM_02_0360, LBRM_21_0080, LBRM_23_1640, LBRM_23_1650, LBRM_27_1160, LBRM_29_0080
Cargo concentration in the ER, and Transmembrane emp24 domain-containing protein: LBRM_05_0030, LBRM_05_1070, LBRM_10_0330, LBRM_11_0920, LBRM_13_0490, LBRM_25_1040, LBRM_28_0670, LBRM_29_0230, LBRM_31_1320, LBRM_31_3080, LBRM_32_0100, LBRM_32_4080, LBRM_33_2660, LBRM_34_2430, LBRM_35_2390, LBRM_35_6760
COPII vesicle coat, and Transmembrane emp24 domain-containing protein: LBRM_05_0030, LBRM_05_1070, LBRM_10_0330, LBRM_11_0920, LBRM_25_1040, LBRM_28_0670, LBRM_29_0230, LBRM_31_3080, LBRM_32_0100, LBRM_35_2390, LBRM_35_6760
COPII vesicle coat: LBRM_05_0030, LBRM_11_0920, LBRM_25_1040, LBRM_29_0230, LBRM_32_0100, LBRM_35_6760
COPI vesicle coat, and Transmembrane emp24 domain-containing protein: LBRM_04_0530, LBRM_13_0530, LBRM_14_1580, LBRM_16_1220, LBRM_20_3930, LBRM_28_0650, LBRM_28_2830, LBRM_31_1310, LBRM_31_2550, LBRM_31_3150, LBRM_32_1380, LBRM_32_1900, LBRM_32_2230, LBRM_33_3480, LBRM_34_0150, LBRM_34_1760, LBRM_35_4540, LBRM_20_5560
COPI vesicle coat, and ADP-ribosylation factor 1-5: LBRM_04_0530, LBRM_13_0530, LBRM_16_1220, LBRM_20_3930, LBRM_28_0650, LBRM_28_2830, LBRM_31_2550, LBRM_31_3150, LBRM_32_1380, LBRM_32_1900, LBRM_33_3480, LBRM_34_0150, LBRM_20_5560
COPI vesicle coat: LBRM_16_1220, LBRM_20_3930, LBRM_28_2830, LBRM_33_3480, LBRM_34_0150, LBRM_20_5560
TRAPP complex, and Domain in Tre-2, BUB2p, and Cdc16p. Probable Rab-GAPs.: LBRM_04_0930, LBRM_10_0040, LBRM_16_1460, LBRM_23_1940, LBRM_24_0760, LBRM_24_1560, LbrM_25_2440, LbrM_25_2520, LBRM_27_0850, LBRM_30_1470, LBRM_32_2960, LBRM_33_2110, LBRM_34_2790, LBRM_34_3230, LBRM_35_6390, LBRM_35_6560, LBRM_20_5790
TRAPP complex: LBRM_04_0930, LBRM_10_0040, LBRM_16_1460, LBRM_23_1940, LBRM_24_1560, LbrM_25_2440, LbrM_25_2520, LBRM_32_2960, LBRM_34_2790, LBRM_34_3230
Transport protein particle (TRAPP) component, and Sybindin-like family: LBRM_16_1460, LBRM_24_1560, LBRM_32_2960, LBRM_34_2790, LBRM_34_3230
tRNA aminoacylation for protein translation, and OBG-type guanine nucleotide-binding (G) domain: LBRM_12_0270, LBRM_12_0380, LBRM_13_0900, LBRM_14_1560, LBRM_15_0260, LBRM_15_1430, LBRM_16_1160, LBRM_16_1410, LBRM_18_1310, LBRM_19_0220, LBRM_19_1320, LbrM20_V2.0500, LBRM_21_0900, LBRM_21_1130, LBRM_22_0420, LBRM_22_1440, LBRM_23_0330, LBRM_26_1670, LBRM_27_1450, LBRM_27_1970, LBRM_27_2520, LBRM_29_0070, LBRM_30_0140, LBRM_30_0540, LBRM_30_3120, LBRM_30_3280, LBRM_30_3500, LBRM_32_0960, LBRM_32_3400, LBRM_35_2950, LBRM_35_4070, LBRM_35_5900, LBRM_20_4540
Mixed, incl. Retrograde transport at the Trans-Golgi-Network, and HOPS complex: LBRM_02_0290, LBRM_09_0480, LBRM_13_1370, LBRM_15_0250, ARL-1, LBRM_18_1170, LBRM_19_0750, LBRM_19_1120, LBRM_20_0340, LBRM_20_2220, LBRM_21_0390, LBRM_23_1890, LBRM_24_2250, LBRM_25_1760, LBRM_26_0370, LBRM_26_0700, LBRM_26_1500, LBRM_26_2110, LBRM_27_0990, LBRM_28_3110, LBRM_30_1410, LBRM_31_1020, LBRM_31_3090, LBRM_31_3250, LBRM_32_0860, LBRM_32_3480, LBRM_33_1610, LBRM_34_2610, LBRM_34_3400, LBRM_35_0550, LBRM_35_0940, LBRM_35_1920, LBRM_35_2010, LBRM_35_2470, LBRM_35_5150, LBRM_35_6350, LBRM_35_6530, LBRM_20_6010, LBRM_18_0950
Retrograde transport at the Trans-Golgi-Network, and Signal recognition particle receptor beta subunit: LBRM_02_0290, LBRM_09_0480, LBRM_15_0250, ARL-1, LBRM_19_1120, LBRM_20_0340, LBRM_20_2220, LBRM_21_0390, LBRM_23_1890, LBRM_24_2250, LBRM_26_0370, LBRM_26_0700, LBRM_26_1500, LBRM_26_2110, LBRM_28_3110, LBRM_31_1020, LBRM_32_0860, LBRM_32_3480, LBRM_33_1610, LBRM_34_2610, LBRM_34_3400, LBRM_35_0550, LBRM_35_0940, LBRM_35_1920, LBRM_35_2010, LBRM_35_6350, LBRM_35_6530
Retrograde transport at the Trans-Golgi-Network, and EARP complex: LBRM_02_0290, LBRM_15_0250, LBRM_19_1120, LBRM_20_0340, LBRM_20_2220, LBRM_21_0390, LBRM_23_1890, LBRM_24_2250, LBRM_26_0370, LBRM_26_0700, LBRM_26_1500, LBRM_28_3110, LBRM_32_0860, LBRM_32_3480, LBRM_33_1610, LBRM_34_2610, LBRM_34_3400, LBRM_35_0550, LBRM_35_1920, LBRM_35_6350, LBRM_35_6530
Retrograde transport at the Trans-Golgi-Network, and Sec1-like, domain 3a: LBRM_02_0290, LBRM_20_0340, LBRM_23_1890, LBRM_26_0700, LBRM_26_1500, LBRM_28_3110, LBRM_32_0860, LBRM_32_3480, LBRM_33_1610, LBRM_34_2610, LBRM_34_3400, LBRM_35_0550, LBRM_35_1920, LBRM_35_6350
Golgi transport complex, and Protein transport: LBRM_20_0340, LBRM_23_1890, LBRM_26_1500, LBRM_28_3110, LBRM_32_3480, LBRM_35_1920
